Clusters of the STRING functional association network
Organism: Coffea canephora
Each line gives the genes, then the name.

A0A068TXR9, A0A068UB38, A0A068UBB7, A0A068UGP5, A0A068V0J1 -> Mixed, incl. Stress granule assembly, and Positive regulation of transcription elongation from RNA polymerase II promoter
A0A068TKK1, A0A068TTA0, A0A068TTI7, A0A068U2V4, A0A068ULK3, A0A068UPT2, A0A068UYJ6, A0A068UZW4, A0A068V5K4, A0A068V5Z6, A0A068VFC2, A0A068VJ86 -> Mixed, incl. RNA polymerase II CTD heptapeptide repeat kinase activity, and Alternative splicing regulator
A0A068TKK1, A0A068TTA0, A0A068ULK3, A0A068UYJ6, A0A068UZW4, A0A068VFC2 -> RNA polymerase II CTD heptapeptide repeat kinase activity, and Endocytosis
A0A068TTI7, A0A068U2V4, A0A068UPT2, A0A068V5K4, A0A068V5Z6 -> Mixed, incl. Alternative splicing regulator, and Cyclin/Cyclin-like subunit Ssn8
A0A068TV87, A0A068U054, A0A068V078, A0A068V950, A0A068VEY6 -> Mixed, incl. Azaguanine-like transporters, and OST-HTH associated domain
A0A068U1R4, A0A068U356, A0A068USY0, A0A068UWD5, A0A068VA02 -> peptidyl-L-cysteine S-palmitoylation, and Pollen receptor-like kinase 1-6/SFR4-like
A0A068TSH3, A0A068TTS5, A0A068U9V2, A0A068UAR4, A0A068UZJ6, A0A068V000 -> Mixed, incl. Receptor-like serine/threonine-protein kinase At4g25390-like, and RING-H2 finger protein ATL20-22-like
A0A068TNB7, A0A068TPW6, A0A068TSN3, A0A068TTB0, A0A068TVT7, A0A068TX81, A0A068TXY9, A0A068TXZ4, A0A068TY24, A0A068TYV8, A0A068U152, A0A068U186, A0A068U1N0, A0A068U554, A0A068U5P9, A0A068U6A2, A0A068U6I5, A0A068U714, A0A068U7C6, A0A068U7C8, A0A068U7Z0, A0A068UA49, A0A068UB13, A0A068UBL2, A0A068UBQ2, A0A068UDA6, A0A068UHI0, A0A068UML8, A0A068UMQ4, A0A068UMR2, A0A068UPC0, A0A068UPP2, A0A068UQ58, A0A068UQ59, A0A068UQ83, A0A068UTS0, A0A068UXC8, A0A068UY17, A0A068UYK1, A0A068V050, A0A068V254, A0A068V4I9, A0A068V7X4, A0A068VDW5, A0A068VI18, A0A068VL29, A0A068VLM3, A0A068VP12 -> Mixed, incl. Phosphate ion transport, and TRP channels
A0A068TNB7, A0A068TPW6, A0A068TSN3, A0A068TTB0, A0A068TX81, A0A068TXZ4, A0A068TYV8, A0A068U152, A0A068U1N0, A0A068U554, A0A068U5P9, A0A068U6A2, A0A068U6I5, A0A068U7C6, A0A068U7Z0, A0A068UA49, A0A068UB13, A0A068UBL2, A0A068UBQ2, A0A068UHI0, A0A068UML8, A0A068UMQ4, A0A068UMR2, A0A068UPC0, A0A068UPP2, A0A068UQ58, A0A068UQ59, A0A068UQ83, A0A068UTS0, A0A068UXC8, A0A068UY17, A0A068UYK1, A0A068V050, A0A068V254, A0A068V4I9, A0A068V7X4, A0A068VL29, A0A068VLM3, A0A068VP12 -> Mixed, incl. Phosphate ion transport, and TRP channels
A0A068TTB0, A0A068TX81, A0A068TXZ4, A0A068TYV8, A0A068U152, A0A068U554, A0A068U6I5, A0A068U7Z0, A0A068UB13, A0A068UBL2, A0A068UBQ2, A0A068UML8, A0A068UMQ4, A0A068UMR2, A0A068UPC0, A0A068UPP2, A0A068UQ59, A0A068UQ83, A0A068UY17, A0A068UYK1, A0A068V254, A0A068V4I9, A0A068V7X4 -> Mixed, incl. SPX domain, and Cyclin PHO80-like
A0A068U554, A0A068UB13, A0A068UBL2, A0A068UBQ2, A0A068UMQ4, A0A068UMR2, A0A068UPC0, A0A068UY17, A0A068UYK1, A0A068V4I9, A0A068V7X4 -> Cyclin PHO80-like, and TRP channels
A0A068UB13, A0A068UBQ2, A0A068UPC0, A0A068UY17, A0A068UYK1, A0A068V7X4 -> Mixed, incl. Cyclin PHO80-like, and Glycerophospholipid catabolic process
A0A068TTB0, A0A068U152, A0A068U6I5, A0A068U7Z0, A0A068UPP2, A0A068V254 -> SPX domain-containing protein, and MYB-CC type transfactor, LHEQLE motif
A0A068TNB7, A0A068TPW6, A0A068U1N0, A0A068U6A2, A0A068U7C6, A0A068UA49, A0A068UHI0, A0A068UXC8, A0A068V050, A0A068VLM3, A0A068VP12 -> Mixed, incl. Solute carrier family 13, and Phosphate transport
A0A068TPW6, A0A068U1N0, A0A068U6A2, A0A068UXC8, A0A068V050 -> Citrate carrier CitT-related, and Phosphate transport
A0A068TNB7, A0A068U7C6, A0A068UA49, A0A068VLM3, A0A068VP12 -> Mixed, incl. Phosphate transport, and Solute carrier family 13
A0A068TVT7, A0A068TXY9, A0A068TY24, A0A068U186, A0A068U7C8, A0A068UDA6, A0A068VI18 -> Mixed, incl. PHO1, SPX domain, and Myb family transcription factor MPH1/MOF1
A0A068TVA9, A0A068UHX1, A0A068ULB4, A0A068UMN5, A0A068UUM6, A0A068UWR4, A0A068UXI9, A0A068UZ69, A0A068V1C4, A0A068V1R3, A0A068VGZ8 -> Mixed, incl. Degradation of aromatic compounds, and Cleft lip and palate transmembrane 1
A0A068TVA9, A0A068UMN5, A0A068UZ69, A0A068V1C4, A0A068V1R3, A0A068VGZ8 -> Degradation of aromatic compounds, and Cleft lip and palate transmembrane 1
A0A068UHX1, A0A068ULB4, A0A068UUM6, A0A068UWR4, A0A068UXI9 -> Mixed, incl. Phosphoribosyl synthetase-associated domain, and Cyclic-nucleotide phosphodiesterase activity
A0A068TLS3, A0A068TPD1, A0A068TSW9, A0A068TWB9, A0A068TZU3, A0A068U321, A0A068U373, A0A068U3J3, A0A068U3Q5, A0A068U471, A0A068U4P8, A0A068U5S0, A0A068U601, A0A068U6R5, A0A068U7L7, A0A068U7N0, A0A068U8Q1, A0A068U9S7, A0A068UAH3, A0A068UCL4, A0A068UE71, A0A068UEW7, A0A068UGS2, A0A068UH10, A0A068UHX8, A0A068ULJ6, A0A068ULT8, A0A068ULY7, A0A068UQD1, A0A068UT59, A0A068UUK2, A0A068UUR6, A0A068UXK4, A0A068UYL2, A0A068V2Y7, A0A068V3L4, A0A068V653, A0A068V736, A0A068V7W8, A0A068V9T7, A0A068V9U0, A0A068VBS2, A0A068VGC4, A0A068VHV0, A0A068VJF9, A0A068VKQ7, A0A068VL32, A0A068VMV8, A0A068VNP7 -> Mixed, incl. Glycosyl hydrolases family 16, and Aluminum-activated malate transporter
A0A068TLS3, A0A068TPD1, A0A068TWB9, A0A068TZU3, A0A068U321, A0A068U373, A0A068U3Q5, A0A068U471, A0A068U4P8, A0A068U5S0, A0A068U601, A0A068U6R5, A0A068U7L7, A0A068U7N0, A0A068U8Q1, A0A068U9S7, A0A068UAH3, A0A068UCL4, A0A068UE71, A0A068UEW7, A0A068UGS2, A0A068UHX8, A0A068ULT8, A0A068ULY7, A0A068UQD1, A0A068UUK2, A0A068UUR6, A0A068UXK4, A0A068UYL2, A0A068V2Y7, A0A068V653, A0A068V736, A0A068V7W8, A0A068V9T7, A0A068V9U0, A0A068VBS2, A0A068VGC4, A0A068VHV0, A0A068VJF9, A0A068VKQ7, A0A068VL32, A0A068VMV8, A0A068VNP7 -> Mixed, incl. Glycosyl hydrolases family 16, and SAGA-type complex
A0A068TLS3, A0A068TPD1, A0A068TWB9, A0A068TZU3, A0A068U321, A0A068U4P8, A0A068U601, A0A068U6R5, A0A068U7L7, A0A068U7N0, A0A068U8Q1, A0A068U9S7, A0A068UAH3, A0A068UE71, A0A068UGS2, A0A068UHX8, A0A068ULT8, A0A068ULY7, A0A068UQD1, A0A068UUK2, A0A068UUR6, A0A068UXK4, A0A068UYL2, A0A068V653, A0A068V736, A0A068V7W8, A0A068V9T7, A0A068V9U0, A0A068VHV0, A0A068VJF9, A0A068VL32, A0A068VMV8, A0A068VNP7 -> Mixed, incl. SAGA-type complex, and Aluminum-activated malate transporter
A0A068TLS3, A0A068TPD1, A0A068TWB9, A0A068TZU3, A0A068U321, A0A068U4P8, A0A068U601, A0A068U6R5, A0A068U7L7, A0A068U7N0, A0A068U8Q1, A0A068U9S7, A0A068UE71, A0A068UGS2, A0A068UHX8, A0A068ULT8, A0A068ULY7, A0A068UQD1, A0A068UUK2, A0A068UXK4, A0A068UYL2, A0A068V736, A0A068V7W8, A0A068V9T7, A0A068V9U0, A0A068VJF9, A0A068VMV8 -> Mixed, incl. Aluminum-activated malate transporter, and SAGA-type complex
A0A068TLS3, A0A068TPD1, A0A068TWB9, A0A068TZU3, A0A068U4P8, A0A068U601, A0A068U6R5, A0A068U7L7, A0A068U7N0, A0A068U8Q1, A0A068UE71, A0A068UHX8, A0A068ULY7, A0A068UQD1, A0A068UUK2, A0A068UYL2, A0A068V736, A0A068V7W8, A0A068V9T7, A0A068V9U0, A0A068VJF9, A0A068VMV8 -> SAGA-type complex, and Aluminum-activated malate transporter
A0A068TLS3, A0A068TPD1, A0A068TWB9, A0A068TZU3, A0A068U4P8, A0A068U601, A0A068U6R5, A0A068U7L7, A0A068U8Q1, A0A068UHX8, A0A068ULY7, A0A068UQD1, A0A068UYL2, A0A068V736, A0A068V7W8, A0A068V9T7, A0A068V9U0 -> SAGA-type complex, and Transcriptional adaptor 2
A0A068TPD1, A0A068TZU3, A0A068U601, A0A068U7L7, A0A068UHX8, A0A068ULY7, A0A068UQD1, A0A068UYL2, A0A068V736, A0A068V7W8, A0A068V9T7, A0A068V9U0 -> SAGA-type complex, and Transcriptional adaptor 2
A0A068TZU3, A0A068U7L7, A0A068UHX8, A0A068ULY7, A0A068UYL2, A0A068V7W8 -> Mixed, incl. DUBm complex, and Surfeit locus protein 2
A0A068U601, A0A068UQD1, A0A068V736, A0A068V9T7, A0A068V9U0 -> Mixed, incl. SGF29 tudor-like domain, and Transcriptional adaptor 2
A0A068U373, A0A068U3Q5, A0A068U471, A0A068U5S0, A0A068UCL4, A0A068UEW7, A0A068V2Y7, A0A068VBS2, A0A068VGC4, A0A068VKQ7 -> Xyloglucan:xyloglucosyl transferase activity, and Response to desiccation
A0A068U373, A0A068U3Q5, A0A068U5S0, A0A068UCL4, A0A068UEW7 -> Xyloglucan:xyloglucosyl transferase activity
A0A068TMD7, A0A068TP21, A0A068TPY8, A0A068TSH1, A0A068TSV4, A0A068TU14, A0A068TW98, A0A068U0T4, A0A068U283, A0A068U3R1, A0A068UFX4, A0A068UH47, A0A068UHF4, A0A068UIY6, A0A068UKY1, A0A068UYE2, A0A068V0P3, A0A068V4P9, A0A068V5F2, A0A068V6Z9, A0A068VF62, A0A068VIJ1, A0A068VJ50, A0A068VLC5, A0A068VLR1, A0A068VLV0, A0A068VRC2 -> Mixed, incl. Lipoxygenase, and Allene oxide synthase activity
A0A068TMD7, A0A068TP21, A0A068TSV4, A0A068TU14, A0A068TW98, A0A068U3R1, A0A068UH47, A0A068UIY6, A0A068UYE2, A0A068V0P3, A0A068V5F2, A0A068V6Z9, A0A068VF62, A0A068VJ50, A0A068VLC5, A0A068VLV0, A0A068VRC2 -> Lipoxygenase, and Allene oxide synthase activity
A0A068TMD7, A0A068TP21, A0A068TSV4, A0A068TU14, A0A068TW98, A0A068UH47, A0A068UYE2, A0A068V0P3, A0A068V6Z9, A0A068VJ50, A0A068VLV0 -> Lipoxygenase, and Allene oxide cyclase
A0A068TMD7, A0A068TU14, A0A068V0P3, A0A068V6Z9, A0A068VLV0 -> Oxylipin biosynthesis, and Cytochrome P450, E-class, group IV
A0A068TPY8, A0A068TSH1, A0A068U0T4, A0A068U283, A0A068UFX4, A0A068UHF4, A0A068UKY1 -> Mixed, incl. Alpha-dioxygenase, and Prostaglandin E synthase 2
A0A068TQ89, A0A068TRB1, A0A068UMH5, A0A068VBA9, A0A068VF77 -> Negative cofactor 2 complex, and Transcription factor CBF/NF-Y/archaeal histone domain
A0A068TLT7, A0A068TR80, A0A068TSB9, A0A068TSK4, A0A068UDN2, A0A068USZ1, A0A068V182, A0A068V291, A0A068V538, A0A068VA79, A0A068VBH2, A0A068VIJ4, A0A068VK23, A0A068VK33 -> Mixed, incl. EGF-like calcium-binding, conserved site, and EF hand
A0A068TLT7, A0A068UDN2, A0A068V182, A0A068V291, A0A068V538, A0A068VA79 -> Mixed, incl. Complement Clr-like EGF domain, and Root cap
A0A068TW84, A0A068TYE9, A0A068TZ40, A0A068U131, A0A068U3E7, A0A068U8Z6, A0A068UA70, A0A068UAE4, A0A068UF80, A0A068UFM8, A0A068UG71, A0A068UMR6, A0A068UMT5, A0A068UNA6, A0A068UQA9, A0A068UQG2, A0A068UQW5, A0A068UR81, A0A068UUI8, A0A068UVH2, A0A068V1N6, A0A068V1X2, A0A068V1Y5, A0A068V227, A0A068V230, A0A068V2L7, A0A068V313, A0A068V3L6, A0A068V3V6, A0A068V6J8, A0A068V6K7, A0A068V726, A0A068V875, A0A068V8L6, A0A068V9E3, A0A068VAJ8, A0A068VAK1, A0A068VAY5, A0A068VDI7, A0A068VE17, A0A068VFN0, A0A068VHT7, A0A068VIH9, A0A068VN48 -> Peptidase S8/S53 domain superfamily
